Phosphatidylethanolamine biosynthesis in Citrus unshiu

Class: Phospholipid metabolism. Proteins placed by automatic annotation (unreviewed entries).

Sub-pathway: phosphatidylethanolamine from CDP-diacylglycerol
Step 1 of 2: CDP-diacylglycerol--serine O-phosphatidyltransferase (EC 2.7.8.8). Genes: CUMW_158240 (A0A2H5PQJ7)
  a CDP-1,2-diacyl-sn-glycerol + L-serine = a 1,2-diacyl-sn-glycero-3-phospho-L-serine + CMP + H(+) [RHEA:16913]

Sub-pathway: phosphatidylethanolamine from ethanolamine
Step 2 of 3: ethanolamine-phosphate cytidylyltransferase (EC 2.7.7.14). Genes: CUMW_059660 (A0A2H5NMQ1)
  phosphoethanolamine + CTP + H(+) = CDP-ethanolamine + diphosphate [RHEA:24592]
